One subsystem of AGORA2 Ruminococcus bromii ERR2221220, a genome-scale metabolic model of Ruminococcus bromii ERR2221220, version 2.01: 11 reactions and 11 genes.

1. 3-deoxy-D-arabino-heptulosonate 7-phosphate synthetase, EC 4.1.2.15
   D-Erythrose 4-phosphate + H2O + Phosphoenolpyruvate -> 2-Dehydro-3-deoxy-D-arabino-heptonate 7-phosphate + phosphate  (cytosol)
   Genes: ERR2221220.contigs.RAST.CDS.1039 and unknown genes

2. 3-dehydroquinate synthase, EC 4.2.3.4
   2-Dehydro-3-deoxy-D-arabino-heptonate 7-phosphate -> 3-Dehydroquinate + phosphate  (cytosol)
   Genes: ERR2221220.contigs.RAST.CDS.1037

3. 3-dehydroquinate dehydratase, irreversible, EC 4.2.1.10
   3-Dehydroquinate -> 3-Dehydroshikimate + H2O  (cytosol)
   Genes: ERR2221220.contigs.RAST.CDS.2088

4. shikimate dehydrogenase, EC 1.1.1.25
   3-Dehydroshikimate + H+ + NADPH <-> NADP+ + Shikimate  (cytosol)
   Genes: ERR2221220.contigs.RAST.CDS.1041

5. shikimate kinase, EC 2.7.1.71
   ATP + Shikimate -> ADP + H+ + Shikimate 5-phosphate  (cytosol)
   Genes: ERR2221220.contigs.RAST.CDS.1061 or ERR2221220.contigs.RAST.CDS.1040

6. 3-phosphoshikimate 1-carboxyvinyltransferase, EC 2.5.1.19
   Phosphoenolpyruvate + Shikimate 5-phosphate <-> 5-O-(1-Carboxyvinyl)-3-phosphoshikimate + phosphate  (cytosol)
   Genes: ERR2221220.contigs.RAST.CDS.1036

7. chorismate synthase, EC 4.2.3.5
   5-O-(1-Carboxyvinyl)-3-phosphoshikimate -> chorismate + phosphate  (cytosol)
   Genes: ERR2221220.contigs.RAST.CDS.1035

8. chorismate mutase, EC 5.4.99.5
   chorismate -> Prephenate  (cytosol)

9. prephenate dehydratase, EC 4.2.1.51
   H+ + Prephenate -> CO2 + H2O + keto-phenylpyruvate  (cytosol)
   Genes: ERR2221220.contigs.RAST.CDS.1034

10. Phenylalanine Transaminase, EC 2.6.1.1, 2.6.1.42, 2.6.1.5, 2.6.1.57, 2.6.1.58, 2.6.1.9
   2-Oxoglutarate + L-phenylalanine <-> L-glutamate + keto-phenylpyruvate  (cytosol)
   Genes: ERR2221220.contigs.RAST.CDS.2196 and unknown gene

11. 4-hydroxy-2-oxopentanoate aldolase, EC 4.1.3.39
   4-Hydroxy-2-oxopentanoate -> Acetaldehyde + Pyruvate  (cytosol)
   Genes: ERR2221220.contigs.RAST.CDS.1501

Genes: ERR2221220.contigs.RAST.CDS.1035, ERR2221220.contigs.RAST.CDS.1039, ERR2221220.contigs.RAST.CDS.1037, ERR2221220.contigs.RAST.CDS.2088, ERR2221220.contigs.RAST.CDS.1501, ERR2221220.contigs.RAST.CDS.2196, ERR2221220.contigs.RAST.CDS.1034, ERR2221220.contigs.RAST.CDS.1036, ERR2221220.contigs.RAST.CDS.1041, ERR2221220.contigs.RAST.CDS.1061, ERR2221220.contigs.RAST.CDS.1040

Subsystem: Phenylalanine metabolism